EMBL GEMs Parvularcula bermudensis HTCC2503: Inorganic Ion Transport and Metabolism
Organism: Parvularcula bermudensis HTCC2503
31 reactions and 19 genes.
The model file names no subsystems; reactions are grouped by the subsystem or pathway that their identifiers have in BiGG, VMH, KEGG or MetaCyc, so a group may be only a fragment of its pathway.

1. Calcium / sodium antiporter (1:1)
   Calcium [cytosol] + Sodium [periplasm] <=> Sodium [cytosol] + Calcium [periplasm]
   Genes: WP_013301437.1

2. Chloride transport out via proton antiport (2:1) (periplasm)
   H+ [cytosol] + 2 Chloride [periplasm] => 2 Chloride [cytosol] + H+ [periplasm]
   Genes: WP_083811014.1

3. Cobalt (Co+2) transport out via proton antiport (periplasm)
   Co2+ [cytosol] + H+ [periplasm] => H+ [cytosol] + Co2+ [periplasm]
   Genes: WP_013301623.1 or WP_013301829.1

4. Cuprous Oxidase (Cu+1), EC 1.16.3
   4 Cu+ + 4 H+ + O2 => 4 Cu2+ + 2 H2O  (periplasm)
   Genes: WP_013301778.1 or WP_034827486.1

5. Copper transport in via permease (no H+)
   Cu2+ [periplasm] => Cu2+ [cytosol]

6. Copper (Cu+2) ABC transporter (periplasm), EC 3.6.3.4
   ATP [cytosol] + Cu2+ [cytosol] + H2O [cytosol] => ADP [cytosol] + H+ [cytosol] + Phosphate [cytosol] + Cu2+ [periplasm]
   Genes: WP_013301782.1

7. Fe-enterobactin transport via ABC system (periplasm), EC 3.6.3.34
   ATP [cytosol] + H2O [cytosol] + Fe-enterobactin [periplasm] => ADP [cytosol] + Fe-enterobactin [cytosol] + H+ [cytosol] + Phosphate [cytosol]

8. Enterochelin Esterase (Fe containing)
   Fe-enterobactin + 3 H2O => 3 2,3-dihydroxybenzoylserine + Fe3+ + 3 H+  (cytosol)

9. Enterochelin transport (secretion periplasm)
   Enterochelin [periplasm] + H+ [periplasm] => H+ [cytosol] + Enterochelin [extracellular space]
   Genes: WP_013300059.1

10. Magnesium (Mg+2) transport in/out via proton antiport (periplasm)
   2 H+ [cytosol] + Magnesium [periplasm] <=> Magnesium [cytosol] + 2 H+ [periplasm]

11. Manganese (Mn+2) transport out via proton antiport (periplasm)
   Mn2+ [cytosol] + H+ [periplasm] => H+ [cytosol] + Mn2+ [periplasm]
   Genes: WP_013301623.1 or WP_013301829.1

12. Molybdate transport via ABC system (periplasm), EC 3.6.3.29
   ATP [cytosol] + H2O [cytosol] + Molybdate [periplasm] => ADP [cytosol] + H+ [cytosol] + Molybdate [cytosol] + Phosphate [cytosol]

13. Sodium proton antiporter (H:NA is 2) (periplasm)
   Sodium [cytosol] + 2 H+ [periplasm] => 2 H+ [cytosol] + Sodium [periplasm]
   Genes: WP_013301827.1

14. Sodium transport out via proton antiport (cytoplasm to periplasm)
   Sodium [cytosol] + H+ [periplasm] => H+ [cytosol] + Sodium [periplasm]
   Genes: WP_013299557.1 or WP_013301434.1

15. Ammonia reversible transport (periplasm)
   Ammonium [periplasm] <=> Ammonium [cytosol]
   Genes: none (spontaneous)

16. Nickle (Ni+2) transport out via proton antiport (periplasm)
   Nickel [cytosol] + H+ [periplasm] => H+ [cytosol] + Nickel [periplasm]
   Genes: WP_013301623.1 or WP_013301829.1

17. O2 transport via diffusion (periplasm)
   O2 [periplasm] <=> O2 [cytosol]
   Genes: none (spontaneous)

18. Salmochelin S4 Fe III transport via ABC system periplasm
   ATP [cytosol] + H2O [cytosol] + Salmochelin-S4-Fe-III [periplasm] => ADP [cytosol] + H+ [cytosol] + Phosphate [cytosol] + Salmochelin-S4-Fe-III [cytosol]

19. Salmochelin S4 Fe III reduction Fe III unloading
   Reduced riboflavin + 2 Salmochelin-S4-Fe-III => 2 Fe2+ + 2 H+ + Riboflavin + 2 Salmochelin-S4  (cytosol)

20. Iron (Fe+2) transport out via proton antiport (periplasm)
   Fe2+ [cytosol] + H+ [periplasm] => H+ [cytosol] + Fe2+ [periplasm]
   Genes: WP_013301623.1

21. Iron (II) transport via ABC system (periplasm)
   ATP [cytosol] + H2O [cytosol] + Fe2+ [periplasm] => ADP [cytosol] + Fe2+ [cytosol] + H+ [cytosol] + Phosphate [cytosol]
   Genes: WP_013301403.1

22. Ferroxidase, EC 1.16.3.1
   4 Fe2+ + 4 H+ + O2 => 4 Fe3+ + 2 H2O  (periplasm)
   Genes: WP_013301778.1 or WP_034827486.1

23. Iron (III) transport via ABC system (periplasm to cytoplasm), EC 3.6.3.30
   ATP [cytosol] + H2O [cytosol] + Fe3+ [periplasm] => ADP [cytosol] + Fe3+ [cytosol] + H+ [cytosol] + Phosphate [cytosol]
   Genes: WP_013301718.1 and WP_013301719.1 and WP_013301720.1

24. Salmochelin S4 transport secretion periplasm
   H+ [periplasm] + Salmochelin-S4 [periplasm] => H+ [cytosol] + Salmochelin-S4 [extracellular space]

25. Sulfate transport in via proton symport (periplasm to cytoplasm)
   H+ [periplasm] + Sulfate [periplasm] => H+ [cytosol] + Sulfate [cytosol]
   Genes: WP_013300280.1

26. Cadmium (Cd+2) transport out via proton antiport (periplasm)
   Cadmium [cytosol] + H+ [periplasm] => H+ [cytosol] + Cadmium [periplasm]
   Genes: WP_013301623.1 or WP_013301829.1

27. Cadmium (+2) transport in via permease (no H+)
   Cadmium [periplasm] => Cadmium [cytosol]

28. Potassium transport in via proton symport (periplasm)
   H+ [periplasm] + Potassium [periplasm] => H+ [cytosol] + Potassium [cytosol]
   Genes: WP_013301406.1 or (WP_013300326.1 and WP_013301406.1)

29. Potassium transport out via proton antiport (periplasm)
   Potassium [cytosol] + H+ [periplasm] => H+ [cytosol] + Potassium [periplasm]
   Genes: WP_013299557.1 or WP_013301602.1

30. Zinc (Zn+2) transport out via proton antiport (periplasm)
   Zinc [cytosol] + H+ [periplasm] => H+ [cytosol] + Zinc [periplasm]
   Genes: WP_013301623.1 or WP_013301829.1

31. Zinc transport in via permease (no H+)
   Zinc [periplasm] => Zinc [cytosol]

Genes: WP_013301437.1, WP_013301623.1, WP_013301829.1, WP_083811014.1, WP_013301778.1, WP_034827486.1, WP_013301782.1, WP_013301403.1, WP_013301718.1, WP_013301719.1, WP_013301720.1, WP_013300059.1, WP_013301406.1, WP_013300326.1, WP_013299557.1, WP_013301602.1, WP_013301827.1, WP_013301434.1, WP_013300280.1